Riboflavin biosynthesis in Chryseobacterium hagamense

Class: Cofactor biosynthesis. Proteins placed by automatic annotation (unreviewed entries).

Sub-pathway: 2-hydroxy-3-oxobutyl phosphate from D-ribulose 5-phosphate
Step 1 of 1: 3,4-dihydroxy-2-butanone-4-phosphate synthase (EC 4.1.99.12). Genes: ribBA (CHA01nite_28360, A0A511YPI6)
  D-ribulose 5-phosphate = (2S)-2-hydroxy-3-oxobutyl phosphate + formate + H(+) [RHEA:18457]

Sub-pathway: 5-amino-6-(D-ribitylamino)uracil from GTP
Step 1 of 4: GTP cyclohydrolase II (EC 3.5.4.25). Genes: ribA (CHA01nite_08740, A0A511YIX0), ribA (CHA01nite_10810, A0A511YJG4)
  GTP + 4 H2O = 2,5-diamino-6-hydroxy-4-(5-phosphoribosylamino)-pyrimidine + formate + 2 phosphate + 3 H(+) [RHEA:23704]
Step 2 of 4: diaminohydroxyphosphoribosylaminopyrimidine deaminase (EC 3.5.4.26); 5-amino-6-(5-phosphoribosylamino)uracil reductase (EC 1.1.1.193). Genes: CHA01nite_35470 (A0A511YRJ2)
  2,5-diamino-6-hydroxy-4-(5-phosphoribosylamino)-pyrimidine + H2O + H(+) = 5-amino-6-(5-phospho-D-ribosylamino)uracil + NH4(+) [RHEA:21868]
  5-amino-6-(5-phospho-D-ribitylamino)uracil + NADP(+) = 5-amino-6-(5-phospho-D-ribosylamino)uracil + NADPH + H(+) [RHEA:17845]

Sub-pathway: riboflavin from 2-hydroxy-3-oxobutyl phosphate and 5-amino-6-(D-ribitylamino)uracil
Step 1 of 2: 6,7-dimethyl-8-ribityllumazine synthase (EC 2.5.1.78). Genes: ribH (CHA01nite_14640, A0A511YKL9)
  (2S)-2-hydroxy-3-oxobutyl phosphate + 5-amino-6-(D-ribitylamino)uracil = 6,7-dimethyl-8-(1-D-ribityl)lumazine + phosphate + 2 H2O + H(+) [RHEA:26152]
